Glutathione metabolism in Trametes coccinea BRFM310

Class: Sulfur metabolism. Proteins placed by automatic annotation (unreviewed entries).

Member: glutathione gamma-glutamate hydrolase (EC 3.4.19.13); gamma-glutamyltransferase (EC 2.3.2.2). Genes: PYCCODRAFT_1359728 (A0A1Y2J2M7)
  glutathione + H2O = L-cysteinylglycine + L-glutamate [RHEA:28807]
  an N-terminal (5-L-glutamyl)-[peptide] + an alpha-amino acid = 5-L-glutamyl amino acid + an N-terminal L-alpha-aminoacyl-[peptide] [RHEA:23904]
  an S-substituted glutathione + H2O = an S-substituted L-cysteinylglycine + L-glutamate [RHEA:59468]
